A KEGG organism pathway
Organism: Neobacillus niacini (Prokaryotes > Bacteria > Bacilli > Neobacillus)
Projected from a reference pathway through KEGG orthologs, so not all of it need apply to this organism.
Only part of this genome's gene assignments is listed here.

[Interactions and regulation (reference wiring, genes placed by orthology)]
* fliM acts indirectly on motA.
* D-Ribose activates rbsB/ACN6MT_01115 [rbsB]/ACN6MT_23950 [rbsB].
* D-Galactose activates mglB.

[Genes]
* fliM (ACN6MT_08040): flagellar motor switch protein FliM [K02416]
* motA (ACN6MT_07960): chemotaxis protein MotA [K02556]
* ACN6MT_01115: sugar-binding protein [K10439]
* rbsB (ACN6MT_01615): ribose ABC transporter substrate-binding protein RbsB [K10439]
* ACN6MT_23950: substrate-binding domain-containing protein [K10439]
* mglB (ACN6MT_01100): methyl-galactoside transport system substrate-binding protein [K10540]

Name of this pathway: Bacterial chemotaxis - Neobacillus niacini
KEGG pathway nna02030
Class: Cellular Processes > Cell motility

Chemotaxis is the process by which cells sense chemical gradients in their environment and then move towards more favorable conditions. In chemotaxis, events at the receptors control autophosphorylation of the CheA histidine kinase, and the phosphohistidine is the substrate for the response regulator CheY, which catalyzes the transfer of the phosphoryl group to a conserved aspartate. The resulting CheY-P can interact with the switch mechanism in the motor. This interaction causes a change in behavior, such as in direction or speed of rotation of flagella.
